Chorismate biosynthesis in Ignicoccus islandicus DSM 13165

Class: Metabolic intermediate biosynthesis. Proteins placed by automatic annotation (unreviewed entries).

Sub-pathway: chorismate from D-erythrose 4-phosphate and phosphoenolpyruvate
Step 4 of 7: shikimate dehydrogenase (NADP(+)) (EC 1.1.1.25). Genes: aroE (EYM_02115, A0A0U3DVR6)
  shikimate + NADP(+) = 3-dehydroshikimate + NADPH + H(+) [RHEA:17737]
Step 5 of 7: shikimate kinase (EC 2.7.1.71). Genes: aroK (EYM_00220, A0A0U3DVA3)
  shikimate + ATP = 3-phosphoshikimate + ADP + H(+) [RHEA:13121]
Step 6 of 7: 3-phosphoshikimate 1-carboxyvinyltransferase (EC 2.5.1.19). Genes: aroA (EYM_04490, A0A0U3FSM6)
  3-phosphoshikimate + phosphoenolpyruvate = 5-O-(1-carboxyvinyl)-3-phosphoshikimate + phosphate [RHEA:21256]
Step 7 of 7: chorismate synthase (EC 4.2.3.5). Genes: aroC (EYM_05765, A0A0U3E1T6)
  5-O-(1-carboxyvinyl)-3-phosphoshikimate = chorismate + phosphate [RHEA:21020]
